Organism: Methanothermobacter marburgensis str. Marburg. Proteins placed by automatic annotation (unreviewed entries).

Sub-pathway: sulfoacetaldehyde from phosphoenolpyruvate and sulfite
Step 2 of 4: 2-phosphosulfolactate phosphatase (EC 3.1.3.71). Genes: comB (MTBMA_c15590, D9PY40)
  (2R)-O-phospho-3-sulfolactate + H2O = (2R)-3-sulfolactate + phosphate [RHEA:23416]

Pathway: coenzyme M biosynthesis (cofactor biosynthesis) in Methanothermobacter marburgensis str. Marburg.
